# RNA biosynthesis > RNA polymerase II-dependent transcription > RNA polymerase-II phosphorylation/dephosphorylation > group-III phosphatase

Organism: Arabidopsis thaliana
Source: MapMan bin assignment (PLAZA 5.0)

Genes assigned to this bin (3):
- SSP4 (SCP1-like small phosphatase 4)
- SSP4b (SCP1-like small phosphatase 4b)
- SSP5 (SCP1-like small phosphatase 5)

Identifier: 15.3.2.4
Parent bin: RNA biosynthesis > RNA polymerase II-dependent transcription > RNA polymerase-II phosphorylation/dephosphorylation
